Organism: Paenibacillus borealis. Proteins placed by automatic annotation (unreviewed entries).

Sub-pathway: chorismate from D-erythrose 4-phosphate and phosphoenolpyruvate
Step 2 of 7: 3-dehydroquinate synthase (EC 4.2.3.4). Genes: aroB (PBOR_05175, A0A089MIP2), aroB (PBOR_23290, A0A089MSV8)
  7-phospho-2-dehydro-3-deoxy-D-arabino-heptonate = 3-dehydroquinate + phosphate [RHEA:21968]
Step 3 of 7: 3-dehydroquinate dehydratase (EC 4.2.1.10). Genes: aroD (PBOR_04600, A0A089L680)
  3-dehydroquinate = 3-dehydroshikimate + H2O [RHEA:21096]
Step 4 of 7: shikimate dehydrogenase (NADP(+)) (EC 1.1.1.25). Genes: aroE (PBOR_09275, A0A089LAH1)
  shikimate + NADP(+) = 3-dehydroshikimate + NADPH + H(+) [RHEA:17737]
Step 5 of 7: shikimate kinase (EC 2.7.1.71). Genes: aroK (PBOR_15385, A0A089L9J7)
  shikimate + ATP = 3-phosphoshikimate + ADP + H(+) [RHEA:13121]
Step 6 of 7: 3-phosphoshikimate 1-carboxyvinyltransferase (EC 2.5.1.19). Genes: aroA (PBOR_15395, A0A089LG81)
  3-phosphoshikimate + phosphoenolpyruvate = 5-O-(1-carboxyvinyl)-3-phosphoshikimate + phosphate [RHEA:21256]
Step 7 of 7: chorismate synthase (EC 4.2.3.5). Genes: aroC (PBOR_23295, A0A089LHH3)
  5-O-(1-carboxyvinyl)-3-phosphoshikimate = chorismate + phosphate [RHEA:21020]

Pathway: chorismate biosynthesis (metabolic intermediate biosynthesis) in Paenibacillus borealis.
